EMBL GEMs Gordonia effusa NBRC 100432: Folate Metabolism
Organism: Gordonia effusa NBRC 100432
13 reactions and 13 genes.
The model file names no subsystems; reactions are grouped by the subsystem or pathway that their identifiers have in BiGG, VMH, KEGG or MetaCyc, so a group may be only a fragment of its pathway.

1. Folate reductase, EC 1.5.1.3
   NADPH + Folate -> 7,8-Dihydrofolate + NADP+  (cytosol)
   Genes: WP_007318439.1

2. Glycolaldehyde dehydrogenase, EC 1.2.1.21
   Glycolaldehyde + H2O + NAD+ -> Glycolate + 2 H+ + NADH  (cytosol)
   Genes: WP_007316517.1 or WP_007317704.1

3. 2-amino-4-hydroxy-6-hydroxymethyldihydropteridine diphosphokinase
   ATP + 2 Amino 4 hydroxy 6 hydroxymethyl 7 8 dihydropteridine -> AMP + H+ + 2 Amino 4 hydroxy 6 hydroxymethyl 7 8 dihydropteridine diphosphate  (cytosol)
   Genes: WP_007318541.1

4. Dihydropteroate synthase, EC 2.5.1.15
   4-Aminobenzoate + 2 Amino 4 hydroxy 6 hydroxymethyl 7 8 dihydropteridine diphosphate -> Dihydropteroate + Diphosphate  (cytosol)
   Genes: WP_007318539.1 or WP_040525959.1

5. Aminomethyltransferase, EC 2.1.2.10
   5-Formyltetrahydrofolate + H+ -> H2O + 5,10-Methenyltetrahydrofolate  (cytosol)
   Genes: WP_040524191.1

6. Methenyltetrahydrofolate cyclohydrolase, EC 3.5.4.9
   H2O + 5,10-Methenyltetrahydrofolate <-> 10-Formyltetrahydrofolate + H+  (cytosol)
   Genes: WP_007319086.1

7. Formyltetrahydrofolate deformylase, EC 3.5.1.10
   10-Formyltetrahydrofolate + H2O -> Formate + H+ + 5,6,7,8-Tetrahydrofolate  (cytosol)
   Genes: WP_040524529.1

8. Glycine Cleavage System, EC 2.1.2.10
   Glycine + NAD+ + 5,6,7,8-Tetrahydrofolate -> CO2 + 5,10-Methylenetetrahydrofolate + NADH + Ammonium  (cytosol)
   Genes: WP_007319379.1

9. Methylenetetrahydrofolate dehydrogenase (NADP), EC 1.5.1.5
   5,10-Methylenetetrahydrofolate + NADP+ <-> 5,10-Methenyltetrahydrofolate + NADPH  (cytosol)
   Genes: WP_007319086.1

10. Tetrahydrofolate aminomethyltransferase, EC 2.1.2.10
   H2O + 5,10-Methenyltetrahydrofolate -> 5-Formyltetrahydrofolate + H+  (cytosol)
   Genes: WP_007316236.1

11. 5 formethyltetrahydrofolate cyclo ligase, EC 6.3.3.2
   5-Formyltetrahydrofolate + ATP -> ADP + 5,10-Methenyltetrahydrofolate + Phosphate  (cytosol)
   Genes: WP_050949763.1

12. Methylenetetrahydrofolate dehydrogenase  NAD, EC 1.5.1.15
   5,10-Methylenetetrahydrofolate + NAD+ -> 5,10-Methenyltetrahydrofolate + NADH  (cytosol)
   Genes: WP_007316654.1 or WP_007319086.1

13. 5,10-methylenetetrahydrofolate reductase (NADH), EC 1.5.1.20
   H+ + 5,10-Methylenetetrahydrofolate + NADH -> 5-Methyltetrahydrofolate + NAD+  (cytosol)

Genes: WP_007318539.1, WP_040525959.1, WP_007318439.1, WP_040524191.1, WP_050949763.1, WP_040524529.1, WP_007316517.1, WP_007317704.1, WP_007319379.1, WP_007318541.1, WP_007319086.1, WP_007316654.1, WP_007316236.1